A KEGG organism pathway
Organism: Xanthomonas hawaiiensis (Prokaryotes > Bacteria > other Gammaproteobacteria > Xanthomonas)
Derived from the reference map by orthology, which does not show that the pathway is active here.
Only part of this genome's gene assignments is listed here.

Reactions:
  Homogentisate => 4-Maleylacetoacetate. Homogentisate + Oxygen <=> 4-Maleylacetoacetate (R02519, EC 1.13.11.5). Catalysed by homogentisate 1,2-dioxygenase: hmgA (PG878_03230).
  4-Maleylacetoacetate <=> 4-Fumarylacetoacetate (R03181, EC 5.2.1.2). Catalysed by maleylacetoacetate isomerase: maiA (PG878_17975).

Name of this pathway: Styrene degradation - Xanthomonas hawaiiensis
KEGG pathway xha00643
Class: Metabolism > Xenobiotics biodegradation and metabolism
